# Lus10014302.g targets

Organism: Linum usitatissimum
Source: PlantRegMap
Method: promoter scan with the factor's binding motif, no further support

Genes with the motif in their promoter (1300):
Lus10000082.g, Lus10000152.g, Lus10000232.g, Lus10000239.g, Lus10000254.g, Lus10000258.g, Lus10000261.g, Lus10000277.g, Lus10000278.g, Lus10000284.g, Lus10000292.g, Lus10000354.g, Lus10000391.g, Lus10000400.g, Lus10000421.g, Lus10000540.g, Lus10000567.g, Lus10000620.g, Lus10000666.g, Lus10000674.g, Lus10000719.g, Lus10000747.g, Lus10000822.g, Lus10000900.g, Lus10000956.g,
Lus10000968.g, Lus10001015.g, Lus10001049.g, Lus10001053.g, Lus10001082.g, Lus10001092.g, Lus10001131.g, Lus10001170.g, Lus10001192.g, Lus10001288.g, Lus10001304.g, Lus10001312.g, Lus10001337.g, Lus10001357.g, Lus10001415.g, Lus10001419.g, Lus10001474.g, Lus10001485.g, Lus10001502.g, Lus10001517.g, Lus10001545.g, Lus10001579.g, Lus10001608.g, Lus10001682.g, Lus10001688.g,
Lus10001743.g, Lus10001822.g, Lus10001881.g, Lus10001943.g, Lus10001971.g, Lus10002001.g, Lus10002042.g, Lus10002049.g, Lus10002050.g, Lus10002080.g, Lus10002091.g, Lus10002115.g, Lus10002140.g, Lus10002194.g, Lus10002198.g, Lus10002217.g, Lus10002233.g, Lus10002235.g, Lus10002298.g, Lus10002338.g, Lus10002377.g, Lus10002386.g, Lus10002419.g, Lus10002505.g, Lus10002549.g,
Lus10002617.g, Lus10002622.g, Lus10002766.g, Lus10002772.g, Lus10002781.g, Lus10002783.g, Lus10002820.g, Lus10002850.g, Lus10002885.g, Lus10002894.g, Lus10003035.g, Lus10003084.g, Lus10003097.g, Lus10003142.g, Lus10003144.g, Lus10003191.g, Lus10003201.g, Lus10003211.g, Lus10003213.g, Lus10003217.g, Lus10003323.g, Lus10003379.g, Lus10003401.g, Lus10003429.g, Lus10003439.g,
Lus10003465.g, Lus10003492.g, Lus10003530.g, Lus10003559.g, Lus10003608.g, Lus10003610.g, Lus10003638.g, Lus10003645.g, Lus10003649.g, Lus10003692.g, Lus10003724.g, Lus10003746.g, Lus10003779.g, Lus10003850.g, Lus10003882.g, Lus10003901.g, Lus10003968.g, Lus10003975.g, Lus10004125.g, Lus10004135.g, Lus10004163.g, Lus10004196.g, Lus10004197.g, Lus10004207.g, Lus10004209.g,
Lus10004218.g, Lus10004222.g, Lus10004257.g, Lus10004305.g, Lus10004368.g, Lus10004413.g, Lus10004441.g, Lus10004460.g, Lus10004487.g, Lus10004521.g, Lus10004548.g, Lus10004558.g, Lus10004569.g, Lus10004570.g, Lus10004620.g, Lus10004622.g, Lus10004626.g, Lus10004664.g, Lus10004696.g, Lus10004697.g, Lus10004738.g, Lus10004795.g, Lus10004796.g, Lus10004865.g, Lus10004918.g,
Lus10004931.g, Lus10004934.g, Lus10004955.g, Lus10004982.g, Lus10005003.g, Lus10005030.g, Lus10005061.g, Lus10005078.g, Lus10005120.g, Lus10005133.g, Lus10005147.g, Lus10005149.g, Lus10005214.g, Lus10005218.g, Lus10005343.g, Lus10005358.g, Lus10005374.g, Lus10005404.g, Lus10005437.g, Lus10005461.g, Lus10005523.g, Lus10005552.g, Lus10005579.g, Lus10005583.g, Lus10005660.g,
Lus10005709.g, Lus10005734.g, Lus10005765.g, Lus10005780.g, Lus10005894.g, Lus10005977.g, Lus10005989.g, Lus10005995.g, Lus10006042.g, Lus10006054.g, Lus10006067.g, Lus10006072.g, Lus10006073.g, Lus10006074.g, Lus10006137.g, Lus10006180.g, Lus10006244.g, Lus10006288.g, Lus10006333.g, Lus10006355.g, Lus10006439.g, Lus10006526.g, Lus10006533.g, Lus10006545.g, Lus10006551.g,
Lus10006564.g, Lus10006584.g, Lus10006611.g, Lus10006660.g, Lus10006677.g, Lus10006690.g, Lus10006705.g, Lus10006716.g, Lus10006719.g, Lus10006765.g, Lus10006786.g, Lus10006809.g, Lus10006840.g, Lus10006922.g, Lus10006966.g, Lus10007012.g, Lus10007034.g, Lus10007056.g, Lus10007069.g, Lus10007090.g, Lus10007091.g, Lus10007138.g, Lus10007205.g, Lus10007231.g, Lus10007247.g,
Lus10007252.g, Lus10007261.g, Lus10007266.g, Lus10007293.g, Lus10007305.g, Lus10007309.g, Lus10007312.g, Lus10007331.g, Lus10007332.g, Lus10007335.g, Lus10007418.g, Lus10007436.g, Lus10007445.g, Lus10007487.g, Lus10007540.g, Lus10007563.g, Lus10007567.g, Lus10007600.g, Lus10007705.g, Lus10007719.g, Lus10007726.g, Lus10007890.g, Lus10007892.g, Lus10007937.g, Lus10007941.g,
Lus10007977.g, Lus10008025.g, Lus10008031.g, Lus10008219.g, Lus10008220.g, Lus10008224.g, Lus10008237.g, Lus10008254.g, Lus10008271.g, Lus10008314.g, Lus10008343.g, Lus10008383.g, Lus10008409.g, Lus10008412.g, Lus10008467.g, Lus10008568.g, Lus10008612.g, Lus10008698.g, Lus10008753.g, Lus10008775.g, Lus10008793.g, Lus10008861.g, Lus10008877.g, Lus10008885.g, Lus10008935.g,
Lus10008981.g, Lus10009039.g, Lus10009044.g, Lus10009053.g, Lus10009059.g, Lus10009068.g, Lus10009078.g, Lus10009103.g, Lus10009127.g, Lus10009130.g, Lus10009171.g, Lus10009175.g, Lus10009221.g, Lus10009267.g, Lus10009320.g, Lus10009415.g, Lus10009438.g, Lus10009450.g, Lus10009462.g, Lus10009516.g, Lus10009597.g, Lus10009657.g, Lus10009700.g, Lus10009850.g, Lus10009854.g,
Lus10009910.g, Lus10009923.g, Lus10009930.g, Lus10010027.g, Lus10010030.g, Lus10010095.g, Lus10010106.g, Lus10010107.g, Lus10010111.g, Lus10010116.g, Lus10010118.g, Lus10010133.g, Lus10010134.g, Lus10010157.g, Lus10010194.g, Lus10010216.g, Lus10010226.g, Lus10010240.g, Lus10010270.g, Lus10010274.g, Lus10010289.g, Lus10010298.g, Lus10010327.g, Lus10010346.g, Lus10010355.g,
Lus10010373.g, Lus10010512.g, Lus10010513.g, Lus10010527.g, Lus10010571.g, Lus10010582.g, Lus10010589.g, Lus10010591.g, Lus10010605.g, Lus10010639.g, Lus10010682.g, Lus10010694.g, Lus10010724.g, Lus10010747.g, Lus10010751.g, Lus10010758.g, Lus10010827.g, Lus10010924.g, Lus10011020.g, Lus10011037.g, Lus10011058.g, Lus10011071.g, Lus10011085.g, Lus10011094.g, Lus10011133.g,
Lus10011159.g, Lus10011197.g, Lus10011246.g, Lus10011259.g, Lus10011278.g, Lus10011348.g, Lus10011352.g, Lus10011376.g, Lus10011418.g, Lus10011434.g, Lus10011551.g, Lus10011602.g, Lus10011632.g, Lus10011633.g, Lus10011641.g, Lus10011653.g, Lus10011717.g, Lus10011772.g, Lus10011778.g, Lus10011787.g, Lus10011877.g, Lus10011888.g, Lus10011915.g, Lus10011939.g, Lus10011950.g,
Lus10012065.g, Lus10012091.g, Lus10012131.g, Lus10012153.g, Lus10012196.g, Lus10012255.g, Lus10012275.g, Lus10012292.g, Lus10012301.g, Lus10012312.g, Lus10012340.g, Lus10012408.g, Lus10012478.g, Lus10012479.g, Lus10012501.g, Lus10012569.g, Lus10012571.g, Lus10012600.g, Lus10012609.g, Lus10012623.g, Lus10012636.g, Lus10012644.g, Lus10012688.g, Lus10012718.g, Lus10012748.g,
Lus10012765.g, Lus10012777.g, Lus10012797.g, Lus10012808.g, Lus10012859.g, Lus10012895.g, Lus10012909.g, Lus10013041.g, Lus10013244.g, Lus10013270.g, Lus10013309.g, Lus10013340.g, Lus10013383.g, Lus10013435.g, Lus10013479.g, Lus10013535.g, Lus10013538.g, Lus10013573.g, Lus10013583.g, Lus10013584.g, Lus10013639.g, Lus10013901.g, Lus10013929.g, Lus10014008.g, Lus10014015.g,
Lus10014126.g, Lus10014136.g, Lus10014154.g, Lus10014282.g, Lus10014302.g, Lus10014333.g, Lus10014340.g, Lus10014383.g, Lus10014392.g, Lus10014402.g, Lus10014424.g, Lus10014506.g, Lus10014603.g, Lus10014621.g, Lus10014637.g, Lus10014669.g, Lus10014671.g, Lus10014697.g, Lus10014706.g, Lus10014731.g, Lus10014747.g, Lus10014765.g, Lus10014777.g, Lus10014780.g, Lus10014787.g,
Lus10014788.g, Lus10014789.g, Lus10014809.g, Lus10014883.g, Lus10014920.g, Lus10014948.g, Lus10014959.g, Lus10014967.g, Lus10014987.g, Lus10014999.g, Lus10015022.g, Lus10015023.g, Lus10015029.g, Lus10015122.g, Lus10015128.g, Lus10015148.g, Lus10015149.g, Lus10015226.g, Lus10015229.g, Lus10015291.g, Lus10015408.g, Lus10015447.g, Lus10015549.g, Lus10015551.g, Lus10015575.g,
Lus10015605.g, Lus10015633.g, Lus10015650.g, Lus10015704.g, Lus10015788.g, Lus10015837.g, Lus10015937.g, Lus10015962.g, Lus10015981.g, Lus10015982.g, Lus10016004.g, Lus10016011.g, Lus10016170.g, Lus10016178.g, Lus10016223.g, Lus10016260.g, Lus10016289.g, Lus10016337.g, Lus10016424.g, Lus10016451.g, Lus10016497.g, Lus10016499.g, Lus10016514.g, Lus10016518.g, Lus10016529.g,
Lus10016530.g, Lus10016557.g, Lus10016591.g, Lus10016618.g, Lus10016625.g, Lus10016639.g, Lus10016640.g, Lus10016649.g, Lus10016690.g, Lus10016693.g, Lus10016710.g, Lus10016730.g, Lus10016737.g, Lus10016782.g, Lus10016873.g, Lus10016876.g, Lus10016900.g, Lus10016907.g, Lus10016914.g, Lus10016930.g, Lus10017004.g, Lus10017012.g, Lus10017016.g, Lus10017088.g, Lus10017102.g,
Lus10017228.g, Lus10017251.g, Lus10017304.g, Lus10017318.g, Lus10017388.g, Lus10017421.g, Lus10017428.g, Lus10017449.g, Lus10017472.g, Lus10017521.g, Lus10017522.g, Lus10017523.g, Lus10017524.g, Lus10017529.g, Lus10017564.g, Lus10017569.g, Lus10017591.g, Lus10017620.g, Lus10017627.g, Lus10017634.g, Lus10017691.g, Lus10017748.g, Lus10017843.g, Lus10017878.g, Lus10017922.g,
Lus10017925.g, Lus10017931.g, Lus10017936.g, Lus10018024.g, Lus10018111.g, Lus10018140.g, Lus10018194.g, Lus10018246.g, Lus10018247.g, Lus10018278.g, Lus10018288.g, Lus10018296.g, Lus10018327.g, Lus10018401.g, Lus10018414.g, Lus10018415.g, Lus10018426.g, Lus10018433.g, Lus10018441.g, Lus10018455.g, Lus10018465.g, Lus10018574.g, Lus10018629.g, Lus10018662.g, Lus10018731.g,
Lus10018742.g, Lus10018760.g, Lus10018765.g, Lus10018819.g, Lus10018825.g, Lus10018832.g, Lus10018883.g, Lus10018893.g, Lus10018941.g, Lus10018947.g, Lus10018979.g, Lus10018983.g, Lus10019056.g, Lus10019115.g, Lus10019121.g, Lus10019165.g, Lus10019176.g, Lus10019205.g, Lus10019221.g, Lus10019296.g, Lus10019333.g, Lus10019387.g, Lus10019432.g, Lus10019471.g, Lus10019526.g,
Lus10019542.g, Lus10019558.g, Lus10019685.g, Lus10019701.g, Lus10019781.g, Lus10019815.g, Lus10019833.g, Lus10019875.g, Lus10019906.g, Lus10019961.g, Lus10020059.g, Lus10020068.g, Lus10020108.g, Lus10020111.g, Lus10020112.g, Lus10020125.g, Lus10020143.g, Lus10020165.g, Lus10020190.g, Lus10020224.g, Lus10020230.g, Lus10020231.g, Lus10020284.g, Lus10020329.g, Lus10020412.g,
Lus10020452.g, Lus10020504.g, Lus10020535.g, Lus10020550.g, Lus10020561.g, Lus10020563.g, Lus10020564.g, Lus10020665.g, Lus10020672.g, Lus10020700.g, Lus10020706.g, Lus10020707.g, Lus10020712.g, Lus10020755.g, Lus10020756.g, Lus10020806.g, Lus10020826.g, Lus10020923.g, Lus10021014.g, Lus10021042.g, Lus10021050.g, Lus10021138.g, Lus10021198.g, Lus10021213.g, Lus10021277.g,
Lus10021284.g, Lus10021328.g, Lus10021394.g, Lus10021400.g, Lus10021455.g, Lus10021500.g, Lus10021667.g, Lus10021668.g, Lus10021753.g, Lus10021787.g, Lus10021850.g, Lus10021868.g, Lus10021925.g, Lus10021974.g, Lus10021993.g, Lus10022030.g, Lus10022078.g, Lus10022191.g, Lus10022192.g, Lus10022196.g, Lus10022204.g, Lus10022298.g, Lus10022318.g, Lus10022395.g, Lus10022403.g,
Lus10022404.g, Lus10022409.g, Lus10022432.g, Lus10022441.g, Lus10022517.g, Lus10022552.g, Lus10022565.g, Lus10022584.g, Lus10022601.g, Lus10022677.g, Lus10022754.g, Lus10022756.g, Lus10022825.g, Lus10022849.g, Lus10022850.g, Lus10023024.g, Lus10023025.g, Lus10023086.g, Lus10023119.g, Lus10023163.g, Lus10023195.g, Lus10023245.g, Lus10023272.g, Lus10023312.g, Lus10023313.g,
Lus10023338.g, Lus10023339.g, Lus10023372.g, Lus10023383.g, Lus10023404.g, Lus10023488.g, Lus10023492.g, Lus10023529.g, Lus10023576.g, Lus10023583.g, Lus10023584.g, Lus10023589.g, Lus10023644.g, Lus10023693.g, Lus10023753.g, Lus10023759.g, Lus10023816.g, Lus10023856.g, Lus10023863.g, Lus10023884.g, Lus10023897.g, Lus10023911.g, Lus10023927.g, Lus10023971.g, Lus10024005.g,
Lus10024031.g, Lus10024081.g, Lus10024103.g, Lus10024145.g, Lus10024156.g, Lus10024166.g, Lus10024174.g, Lus10024183.g, Lus10024202.g, Lus10024246.g, Lus10024257.g, Lus10024268.g, Lus10024272.g, Lus10024275.g, Lus10024375.g, Lus10024440.g, Lus10024451.g, Lus10024532.g, Lus10024540.g, Lus10024548.g, Lus10024568.g, Lus10024589.g, Lus10024610.g, Lus10024637.g, Lus10024660.g,
Lus10024678.g, Lus10024679.g, Lus10024683.g, Lus10024695.g, Lus10024728.g, Lus10024729.g, Lus10024744.g, Lus10024790.g, Lus10024791.g, Lus10024850.g, Lus10024883.g, Lus10024942.g, Lus10024970.g, Lus10024981.g, Lus10025023.g, Lus10025049.g, Lus10025113.g, Lus10025114.g, Lus10025155.g, Lus10025183.g, Lus10025222.g, Lus10025270.g, Lus10025326.g, Lus10025345.g, Lus10025379.g,
Lus10025396.g, Lus10025404.g, Lus10025499.g, Lus10025560.g, Lus10025584.g, Lus10025594.g, Lus10025640.g, Lus10025641.g, Lus10025662.g, Lus10025665.g, Lus10025673.g, Lus10025685.g, Lus10025690.g, Lus10025691.g, Lus10025692.g, Lus10025748.g, Lus10025749.g, Lus10025754.g, Lus10025759.g, Lus10025784.g, Lus10025811.g, Lus10025832.g, Lus10025872.g, Lus10025879.g, Lus10025948.g,
Lus10026016.g, Lus10026053.g, Lus10026062.g, Lus10026081.g, Lus10026245.g, Lus10026252.g, Lus10026296.g, Lus10026318.g, Lus10026323.g, Lus10026347.g, Lus10026385.g, Lus10026499.g, Lus10026583.g, Lus10026592.g, Lus10026603.g, Lus10026625.g, Lus10026639.g, Lus10026661.g, Lus10026666.g, Lus10026681.g, Lus10026684.g, Lus10026713.g, Lus10026722.g, Lus10026800.g, Lus10026807.g,
Lus10026859.g, Lus10026875.g, Lus10026897.g, Lus10026924.g, Lus10026961.g, Lus10026966.g, Lus10027047.g, Lus10027077.g, Lus10027091.g, Lus10027093.g, Lus10027164.g, Lus10027200.g, Lus10027254.g, Lus10027277.g, Lus10027291.g, Lus10027362.g, Lus10027378.g, Lus10027380.g, Lus10027408.g, Lus10027436.g, Lus10027482.g, Lus10027526.g, Lus10027540.g, Lus10027570.g, Lus10027585.g,
Lus10027759.g, Lus10027845.g, Lus10027912.g, Lus10027944.g, Lus10027949.g, Lus10027950.g, Lus10028047.g, Lus10028092.g, Lus10028103.g, Lus10028112.g, Lus10028159.g, Lus10028179.g, Lus10028180.g, Lus10028308.g, Lus10028372.g, Lus10028377.g, Lus10028380.g, Lus10028396.g, Lus10028402.g, Lus10028513.g, Lus10028540.g, Lus10028550.g, Lus10028578.g, Lus10028598.g, Lus10028617.g,
Lus10028638.g, Lus10028729.g, Lus10028750.g, Lus10028759.g, Lus10028760.g, Lus10028809.g, Lus10028833.g, Lus10028861.g, Lus10028881.g, Lus10028896.g, Lus10028951.g, Lus10028955.g, Lus10029011.g, Lus10029044.g, Lus10029154.g, Lus10029197.g, Lus10029222.g, Lus10029252.g, Lus10029285.g, Lus10029315.g, Lus10029316.g, Lus10029341.g, Lus10029347.g, Lus10029379.g, Lus10029381.g,
Lus10029413.g, Lus10029420.g, Lus10029512.g, Lus10029529.g, Lus10029563.g, Lus10029565.g, Lus10029608.g, Lus10029685.g, Lus10029836.g, Lus10029856.g, Lus10029859.g, Lus10029884.g, Lus10029915.g, Lus10029929.g, Lus10030008.g, Lus10030030.g, Lus10030034.g, Lus10030046.g, Lus10030106.g, Lus10030150.g, Lus10030182.g, Lus10030230.g, Lus10030234.g, Lus10030238.g, Lus10030257.g,
Lus10030310.g, Lus10030326.g, Lus10030335.g, Lus10030354.g, Lus10030362.g, Lus10030397.g, Lus10030405.g, Lus10030475.g, Lus10030505.g, Lus10030573.g, Lus10030574.g, Lus10030646.g, Lus10030647.g, Lus10030765.g, Lus10030838.g, Lus10030839.g, Lus10030840.g, Lus10030845.g, Lus10030849.g, Lus10030851.g, Lus10030901.g, Lus10030911.g, Lus10031034.g, Lus10031095.g, Lus10031112.g,
Lus10031151.g, Lus10031154.g, Lus10031231.g, Lus10031235.g, Lus10031294.g, Lus10031301.g, Lus10031302.g, Lus10031303.g, Lus10031326.g, Lus10031332.g, Lus10031339.g, Lus10031345.g, Lus10031365.g, Lus10031393.g, Lus10031409.g, Lus10031423.g, Lus10031446.g, Lus10031462.g, Lus10031518.g, Lus10031525.g, Lus10031531.g, Lus10031532.g, Lus10031552.g, Lus10031558.g, Lus10031635.g,
Lus10031655.g, Lus10031667.g, Lus10031696.g, Lus10031720.g, Lus10031895.g, Lus10031933.g, Lus10031942.g, Lus10031971.g, Lus10032022.g, Lus10032074.g, Lus10032096.g, Lus10032100.g, Lus10032107.g, Lus10032124.g, Lus10032125.g, Lus10032163.g, Lus10032180.g, Lus10032198.g, Lus10032207.g, Lus10032248.g, Lus10032258.g, Lus10032302.g, Lus10032324.g, Lus10032340.g, Lus10032367.g,
Lus10032415.g, Lus10032492.g, Lus10032596.g, Lus10032647.g, Lus10032680.g, Lus10032687.g, Lus10032702.g, Lus10032742.g, Lus10032759.g, Lus10032783.g, Lus10032784.g, Lus10032837.g, Lus10032847.g, Lus10032862.g, Lus10032868.g, Lus10032924.g, Lus10032956.g, Lus10033106.g, Lus10033215.g, Lus10033233.g, Lus10033250.g, Lus10033253.g, Lus10033313.g, Lus10033356.g, Lus10033368.g,
Lus10033376.g, Lus10033417.g, Lus10033424.g, Lus10033479.g, Lus10033480.g, Lus10033555.g, Lus10033594.g, Lus10033599.g, Lus10033614.g, Lus10033616.g, Lus10033642.g, Lus10033667.g, Lus10033695.g, Lus10033696.g, Lus10033767.g, Lus10033879.g, Lus10033912.g, Lus10033926.g, Lus10033996.g, Lus10034060.g, Lus10034238.g, Lus10034278.g, Lus10034313.g, Lus10034326.g, Lus10034352.g,
Lus10034436.g, Lus10034580.g, Lus10034606.g, Lus10034624.g, Lus10034639.g, Lus10034642.g, Lus10034679.g, Lus10034688.g, Lus10034703.g, Lus10034798.g, Lus10034849.g, Lus10034898.g, Lus10035023.g, Lus10035091.g, Lus10035103.g, Lus10035132.g, Lus10035169.g, Lus10035244.g, Lus10035256.g, Lus10035277.g, Lus10035293.g, Lus10035449.g, Lus10035466.g, Lus10035488.g, Lus10035535.g,
Lus10035615.g, Lus10035621.g, Lus10035627.g, Lus10035712.g, Lus10035736.g, Lus10035760.g, Lus10035847.g, Lus10035906.g, Lus10035957.g, Lus10035966.g, Lus10035971.g, Lus10036070.g, Lus10036083.g, Lus10036110.g, Lus10036249.g, Lus10036288.g, Lus10036334.g, Lus10036337.g, Lus10036353.g, Lus10036375.g, Lus10036414.g, Lus10036480.g, Lus10036570.g, Lus10036584.g, Lus10036587.g,
Lus10036589.g, Lus10036593.g, Lus10036628.g, Lus10036642.g, Lus10036743.g, Lus10036813.g, Lus10036826.g, Lus10036846.g, Lus10037210.g, Lus10037246.g, Lus10037284.g, Lus10037291.g, Lus10037440.g, Lus10037474.g, Lus10037482.g, Lus10037484.g, Lus10037497.g, Lus10037509.g, Lus10037560.g, Lus10037624.g, Lus10037631.g, Lus10037632.g, Lus10037650.g, Lus10037651.g, Lus10037656.g,
Lus10037719.g, Lus10037738.g, Lus10037761.g, Lus10037768.g, Lus10037772.g, Lus10037805.g, Lus10037830.g, Lus10037862.g, Lus10037867.g, Lus10037927.g, Lus10037942.g, Lus10038010.g, Lus10038047.g, Lus10038088.g, Lus10038103.g, Lus10038118.g, Lus10038126.g, Lus10038135.g, Lus10038156.g, Lus10038200.g, Lus10038224.g, Lus10038228.g, Lus10038269.g, Lus10038304.g, Lus10038371.g,
Lus10038390.g, Lus10038428.g, Lus10038429.g, Lus10038430.g, Lus10038445.g, Lus10038520.g, Lus10038579.g, Lus10038650.g, Lus10038674.g, Lus10038695.g, Lus10038703.g, Lus10038709.g, Lus10038750.g, Lus10038771.g, Lus10038821.g, Lus10038833.g, Lus10038938.g, Lus10039186.g, Lus10039262.g, Lus10039303.g, Lus10039323.g, Lus10039343.g, Lus10039363.g, Lus10039427.g, Lus10039507.g,
Lus10039533.g, Lus10039547.g, Lus10039552.g, Lus10039574.g, Lus10039686.g, Lus10039690.g, Lus10039736.g, Lus10039769.g, Lus10039772.g, Lus10039776.g, Lus10039829.g, Lus10039942.g, Lus10039980.g, Lus10039996.g, Lus10039998.g, Lus10040000.g, Lus10040006.g, Lus10040007.g, Lus10040008.g, Lus10040076.g, Lus10040083.g, Lus10040087.g, Lus10040120.g, Lus10040130.g, Lus10040132.g,
Lus10040222.g, Lus10040262.g, Lus10040263.g, Lus10040264.g, Lus10040294.g, Lus10040315.g, Lus10040374.g, Lus10040409.g, Lus10040412.g, Lus10040414.g, Lus10040472.g, Lus10040479.g, Lus10040480.g, Lus10040526.g, Lus10040547.g, Lus10040600.g, Lus10040621.g, Lus10040658.g, Lus10040659.g, Lus10040673.g, Lus10040731.g, Lus10040735.g, Lus10040781.g, Lus10040797.g, Lus10040798.g,
Lus10040821.g, Lus10040852.g, Lus10040889.g, Lus10040894.g, Lus10040905.g, Lus10040911.g, Lus10040964.g, Lus10040982.g, Lus10041020.g, Lus10041055.g, Lus10041066.g, Lus10041097.g, Lus10041105.g, Lus10041107.g, Lus10041112.g, Lus10041155.g, Lus10041190.g, Lus10041195.g, Lus10041219.g, Lus10041249.g, Lus10041267.g, Lus10041301.g, Lus10041317.g, Lus10041407.g, Lus10041484.g,
Lus10041515.g, Lus10041543.g, Lus10041616.g, Lus10041627.g, Lus10041655.g, Lus10041700.g, Lus10041701.g, Lus10041810.g, Lus10041849.g, Lus10041852.g, Lus10041858.g, Lus10041865.g, Lus10041878.g, Lus10041882.g, Lus10041883.g, Lus10041938.g, Lus10042011.g, Lus10042035.g, Lus10042046.g, Lus10042049.g, Lus10042067.g, Lus10042102.g, Lus10042154.g, Lus10042199.g, Lus10042234.g,
Lus10042331.g, Lus10042344.g, Lus10042466.g, Lus10042472.g, Lus10042493.g, Lus10042505.g, Lus10042516.g, Lus10042548.g, Lus10042603.g, Lus10042815.g, Lus10042819.g, Lus10042880.g, Lus10042886.g, Lus10042907.g, Lus10042908.g, Lus10043034.g, Lus10043104.g, Lus10043128.g, Lus10043132.g, Lus10043295.g, Lus10043383.g, Lus10043386.g, Lus10043445.g, Lus10043450.g, Lus10043455.g
